One subsystem of AGORA2 Lactobacillus oris PB013 T2 3, a genome-scale metabolic model of Lactobacillus oris PB013 T2 3, version 2.01: 9 reactions and 6 genes.
Reactions are grouped by the subsystem they have in other AGORA2 strains.

reaction | equation | compartment | EC | gene rule | PMID
acetolactate synthase | H+ + 2 Pyruvate → (S)-2-Acetolactate + CO2 | cytoplasm | 2.2.1.6 | WP_004564535.1 | -
pyruvatethiamin diphosphate acetaldehydetransferase | H+ + Pyruvate + Thiamine diphosphate → CO2 + Hydroxy ethyl Thiamin diphosphate | cytoplasm | 2.2.1.6 | HMPREF9265_RS05300 or (HMPREF9265_RS02145 and HMPREF9265_RS02150) or WP_004564535.1 | -
3 hydroxyisobutyrate dehydrogenase | 3-hydroxy-2-methylpropanoate + NAD+ → 2-methyl-3-oxopropanoate + H+ + NADH | cytoplasm | 1.1.1.31 | HMPREF9265_RS01120 | -
Isoleucine Transaminase | 2-Oxoglutarate + L-isoleucine ⇌ 3-methyl-2-oxopentanoate + L-glutamate | cytoplasm | 2.6.1.42 | - | -
2-oxoisovalerate dehydrogenase (acylating; 3-methyl-2-oxopentanoate) | 3-methyl-2-oxopentanoate + CoA + NAD+ → 2-methylbutanoyl-CoA(4-) + CO2 + NADH | cytoplasm | 1.2.1.25 | - | -
Leucine Transaminase | 2-Oxoglutarate + L-leucine ⇌ 4-methyl-2-oxopentanoate + L-glutamate | cytoplasm | 2.6.1.42, 2.6.1.6, 2.6.1.67 | - | -
2-oxoisovalerate dehydrogenase (acylating; 4-methyl-2-oxopentaoate) | 4-methyl-2-oxopentanoate + CoA + NAD+ ⇌ CO2 + Isovaleryl-CoA + NADH | cytoplasm | 1.2.1.25 | - | -
Lipoamide synthase | S-Acetyldihydrolipoamide + Thiamine diphosphate → Hydroxy ethyl Thiamin diphosphate + lipoamide | cytoplasm | 1.2.4.1 | HMPREF9265_RS02150 and HMPREF9265_RS02145 | -
2-Methylacetyl-CoA thiolase | 2-methylacetoacetyl-CoA(4-) + CoA → Acetyl-CoA + Propanoyl-CoA | cytoplasm | 2.3.1.16 | HMPREF9265_RS06330 | -

Genes: WP_004564535.1, HMPREF9265_RS05300, HMPREF9265_RS02145, HMPREF9265_RS02150, HMPREF9265_RS01120, HMPREF9265_RS06330

Subsystem: Valine, leucine, and isoleucine metabolism